L-phenylalanine biosynthesis in Pontiella desulfatans

Class: Amino-acid biosynthesis. Proteins placed by automatic annotation (unreviewed entries).

Sub-pathway: phenylpyruvate from prephenate
Step 1 of 1: prephenate dehydratase (EC 4.2.1.51); chorismate mutase (EC 5.4.99.5). Genes: pheA (PDESU_04160, A0A6C2U6M0)
  prephenate + H(+) = 3-phenylpyruvate + CO2 + H2O [RHEA:21648]
  chorismate = prephenate [RHEA:13897]
